Regulon: Peaxi162Scf00021g01519 targets
Species: Petunia axillaris
Database: PlantRegMap
Method: promoter scan with the factor's binding motif, no further support

Genes with the motif in their promoter (642):
Peaxi162Scf00000g02517 Peaxi162Scf00001g00523 Peaxi162Scf00001g02216 Peaxi162Scf00002g00156 Peaxi162Scf00002g01721 Peaxi162Scf00003g00145 Peaxi162Scf00003g00306 Peaxi162Scf00003g00322 Peaxi162Scf00003g00479 Peaxi162Scf00003g01343 Peaxi162Scf00003g03239 Peaxi162Scf00003g04350 Peaxi162Scf00003g04926 Peaxi162Scf00003g05363 Peaxi162Scf00004g02916 Peaxi162Scf00004g03812 Peaxi162Scf00006g01510 Peaxi162Scf00007g00072 Peaxi162Scf00007g00223 Peaxi162Scf00007g02210 Peaxi162Scf00008g03911 Peaxi162Scf00009g00025 Peaxi162Scf00009g00082 Peaxi162Scf00009g00115 Peaxi162Scf00010g00517
Peaxi162Scf00011g00029 Peaxi162Scf00011g00232 Peaxi162Scf00011g00636 Peaxi162Scf00011g00742 Peaxi162Scf00011g00941 Peaxi162Scf00011g01642 Peaxi162Scf00011g01842 Peaxi162Scf00012g00102 Peaxi162Scf00013g00007 Peaxi162Scf00013g00052 Peaxi162Scf00013g00075 Peaxi162Scf00013g00627 Peaxi162Scf00013g01122 Peaxi162Scf00014g01720 Peaxi162Scf00014g01917 Peaxi162Scf00015g00522 Peaxi162Scf00015g00927 Peaxi162Scf00015g00942 Peaxi162Scf00015g02018 Peaxi162Scf00015g02216 Peaxi162Scf00015g02711 Peaxi162Scf00016g00034 Peaxi162Scf00016g00114 Peaxi162Scf00016g00829 Peaxi162Scf00016g01956
Peaxi162Scf00016g02527 Peaxi162Scf00016g03019 Peaxi162Scf00017g00072 Peaxi162Scf00017g00186 Peaxi162Scf00017g00219 Peaxi162Scf00017g00227 Peaxi162Scf00017g02331 Peaxi162Scf00017g02433 Peaxi162Scf00017g02835 Peaxi162Scf00019t00311 Peaxi162Scf00020t00171 Peaxi162Scf00021g00238 Peaxi162Scf00021g01017 Peaxi162Scf00021g01018 Peaxi162Scf00021g01519 Peaxi162Scf00024g00327 Peaxi162Scf00025g00152 Peaxi162Scf00025g00153 Peaxi162Scf00025g02432 Peaxi162Scf00026g03012 Peaxi162Scf00026g03113 Peaxi162Scf00029g02519 Peaxi162Scf00029g03213 Peaxi162Scf00030g02723 Peaxi162Scf00031g00822
Peaxi162Scf00031g02115 Peaxi162Scf00034g02725 Peaxi162Scf00035g00031 Peaxi162Scf00035g02522 Peaxi162Scf00036g00215 Peaxi162Scf00036g00820 Peaxi162Scf00036g01621 Peaxi162Scf00036g02124 Peaxi162Scf00037g00924 Peaxi162Scf00037g00925 Peaxi162Scf00037g01028 Peaxi162Scf00038g00247 Peaxi162Scf00038g00519 Peaxi162Scf00038g00918 Peaxi162Scf00038g01654 Peaxi162Scf00038g01715 Peaxi162Scf00038g01745 Peaxi162Scf00038g01961 Peaxi162Scf00038g02343 Peaxi162Scf00039g00072 Peaxi162Scf00041g00319 Peaxi162Scf00041g00810 Peaxi162Scf00042g00096 Peaxi162Scf00043g00255 Peaxi162Scf00045g00131
Peaxi162Scf00045g00177 Peaxi162Scf00045g00729 Peaxi162Scf00045g01530 Peaxi162Scf00045g01945 Peaxi162Scf00045g02430 Peaxi162Scf00047g00342 Peaxi162Scf00047g02135 Peaxi162Scf00047g02340 Peaxi162Scf00047g02426 Peaxi162Scf00049g00208 Peaxi162Scf00049g00209 Peaxi162Scf00052g00332 Peaxi162Scf00054g00025 Peaxi162Scf00054g00047 Peaxi162Scf00054g01111 Peaxi162Scf00055g02311 Peaxi162Scf00056g00021 Peaxi162Scf00060g00438 Peaxi162Scf00060g00511 Peaxi162Scf00062g00056 Peaxi162Scf00062g00219 Peaxi162Scf00062g00921 Peaxi162Scf00062g02212 Peaxi162Scf00064g00122 Peaxi162Scf00064g00135
Peaxi162Scf00064g00534 Peaxi162Scf00064g01130 Peaxi162Scf00064g01133 Peaxi162Scf00065g00514 Peaxi162Scf00065g01031 Peaxi162Scf00066g01712 Peaxi162Scf00067g01613 Peaxi162Scf00067g01923 Peaxi162Scf00069g01339 Peaxi162Scf00071g00258 Peaxi162Scf00071g00429 Peaxi162Scf00074g00082 Peaxi162Scf00074g00363 Peaxi162Scf00074g00425 Peaxi162Scf00074g00543 Peaxi162Scf00074g00932 Peaxi162Scf00074g01735 Peaxi162Scf00074t00021 Peaxi162Scf00075g00617 Peaxi162Scf00075g01540 Peaxi162Scf00076g01010 Peaxi162Scf00076g01048 Peaxi162Scf00077g00125 Peaxi162Scf00078g00076 Peaxi162Scf00078g00103
Peaxi162Scf00080g00519 Peaxi162Scf00081g00089 Peaxi162Scf00081g00716 Peaxi162Scf00082g00223 Peaxi162Scf00084g00314 Peaxi162Scf00085g01816 Peaxi162Scf00086g00919 Peaxi162Scf00088g00077 Peaxi162Scf00089g00130 Peaxi162Scf00089g01333 Peaxi162Scf00089g01625 Peaxi162Scf00089g01844 Peaxi162Scf00089t00081 Peaxi162Scf00091g00169 Peaxi162Scf00091g00516 Peaxi162Scf00092g00099 Peaxi162Scf00092g00336 Peaxi162Scf00094g00045 Peaxi162Scf00094g00116 Peaxi162Scf00095g00001 Peaxi162Scf00095g00415 Peaxi162Scf00097g02011 Peaxi162Scf00100g00211 Peaxi162Scf00100g00320 Peaxi162Scf00101g00114
Peaxi162Scf00101g01522 Peaxi162Scf00102g00133 Peaxi162Scf00102g01065 Peaxi162Scf00102g01343 Peaxi162Scf00103g01617 Peaxi162Scf00106g01216 Peaxi162Scf00108g00034 Peaxi162Scf00111g00008 Peaxi162Scf00111g01334 Peaxi162Scf00112g00814 Peaxi162Scf00112g01217 Peaxi162Scf00112t00161 Peaxi162Scf00114g00064 Peaxi162Scf00115g00132 Peaxi162Scf00119g00710 Peaxi162Scf00119g01515 Peaxi162Scf00121g00414 Peaxi162Scf00123g01711 Peaxi162Scf00124g00613 Peaxi162Scf00125g00210 Peaxi162Scf00126g01513 Peaxi162Scf00128g00052 Peaxi162Scf00128g00124 Peaxi162Scf00128g00436 Peaxi162Scf00128g00826
Peaxi162Scf00128g00930 Peaxi162Scf00128g00937 Peaxi162Scf00128g01137 Peaxi162Scf00128g01335 Peaxi162Scf00128g01526 Peaxi162Scf00128g01713 Peaxi162Scf00128g01744 Peaxi162Scf00129g00042 Peaxi162Scf00129g00231 Peaxi162Scf00129g00735 Peaxi162Scf00129g00941 Peaxi162Scf00129t00122 Peaxi162Scf00130g00520 Peaxi162Scf00130g00726 Peaxi162Scf00131g00208 Peaxi162Scf00132g00729 Peaxi162Scf00132g00912 Peaxi162Scf00134g02023 Peaxi162Scf00136g00176 Peaxi162Scf00136g02012 Peaxi162Scf00138g00084 Peaxi162Scf00138g00097 Peaxi162Scf00139g00098 Peaxi162Scf00141g01427 Peaxi162Scf00145g01311
Peaxi162Scf00145g01313 Peaxi162Scf00147g00083 Peaxi162Scf00150g00079 Peaxi162Scf00150g00913 Peaxi162Scf00152g01342 Peaxi162Scf00152g01428 Peaxi162Scf00153g00106 Peaxi162Scf00155g00096 Peaxi162Scf00156g00062 Peaxi162Scf00156g00311 Peaxi162Scf00157g00213 Peaxi162Scf00157g01538 Peaxi162Scf00160g00913 Peaxi162Scf00163g00011 Peaxi162Scf00164g00091 Peaxi162Scf00164g01221 Peaxi162Scf00165g00085 Peaxi162Scf00165g01015 Peaxi162Scf00165g01219 Peaxi162Scf00165g01815 Peaxi162Scf00166g00077 Peaxi162Scf00166g00344 Peaxi162Scf00166g00530 Peaxi162Scf00166g00932 Peaxi162Scf00166g01052
Peaxi162Scf00167g01217 Peaxi162Scf00168g01126 Peaxi162Scf00169g00012 Peaxi162Scf00169g00218 Peaxi162Scf00169g00316 Peaxi162Scf00170g00322 Peaxi162Scf00170g01010 Peaxi162Scf00170g01112 Peaxi162Scf00171g00113 Peaxi162Scf00171g00243 Peaxi162Scf00171g00421 Peaxi162Scf00171g00427 Peaxi162Scf00173g00323 Peaxi162Scf00173g00511 Peaxi162Scf00174g00028 Peaxi162Scf00177g00073 Peaxi162Scf00177g00618 Peaxi162Scf00177g00919 Peaxi162Scf00177g01122 Peaxi162Scf00181g00124 Peaxi162Scf00184g00211 Peaxi162Scf00186g00011 Peaxi162Scf00188g01350 Peaxi162Scf00190t00011 Peaxi162Scf00191g00093
Peaxi162Scf00191g01020 Peaxi162Scf00191g01322 Peaxi162Scf00192g00217 Peaxi162Scf00192g00516 Peaxi162Scf00192g00719 Peaxi162Scf00193g00811 Peaxi162Scf00197g00046 Peaxi162Scf00197g00047 Peaxi162Scf00199g00105 Peaxi162Scf00200g00039 Peaxi162Scf00200g00182 Peaxi162Scf00200g00183 Peaxi162Scf00200g01819 Peaxi162Scf00205g00039 Peaxi162Scf00205g00072 Peaxi162Scf00205g00924 Peaxi162Scf00206g00035 Peaxi162Scf00207g00143 Peaxi162Scf00207g00640 Peaxi162Scf00207g01547 Peaxi162Scf00208t00031 Peaxi162Scf00209g00411 Peaxi162Scf00209g00714 Peaxi162Scf00211g00111 Peaxi162Scf00211g00233
Peaxi162Scf00214g01313 Peaxi162Scf00215g00052 Peaxi162Scf00216g00008 Peaxi162Scf00216g00115 Peaxi162Scf00222g01022 Peaxi162Scf00223g01514 Peaxi162Scf00225g00129 Peaxi162Scf00226g00011 Peaxi162Scf00228g00059 Peaxi162Scf00231g00021 Peaxi162Scf00235g00064 Peaxi162Scf00237g00101 Peaxi162Scf00237g01814 Peaxi162Scf00242g00091 Peaxi162Scf00243g00093 Peaxi162Scf00246g00023 Peaxi162Scf00246g01120 Peaxi162Scf00249g00062 Peaxi162Scf00249g00068 Peaxi162Scf00249g00712 Peaxi162Scf00251g00071 Peaxi162Scf00251g01217 Peaxi162Scf00253g00825 Peaxi162Scf00254g00215 Peaxi162Scf00257g00812
Peaxi162Scf00258g00617 Peaxi162Scf00259g00126 Peaxi162Scf00259g00710 Peaxi162Scf00262g00012 Peaxi162Scf00262g00025 Peaxi162Scf00267g00046 Peaxi162Scf00267g00139 Peaxi162Scf00268g01125 Peaxi162Scf00269g01617 Peaxi162Scf00270g00061 Peaxi162Scf00270g00071 Peaxi162Scf00271g00614 Peaxi162Scf00273g00033 Peaxi162Scf00280g00077 Peaxi162Scf00280g01014 Peaxi162Scf00282g00338 Peaxi162Scf00284g00061 Peaxi162Scf00285g00230 Peaxi162Scf00286g00338 Peaxi162Scf00286g01035 Peaxi162Scf00287g01630 Peaxi162Scf00290g00065 Peaxi162Scf00290g00104 Peaxi162Scf00292g00054 Peaxi162Scf00299g00082
Peaxi162Scf00299g00546 Peaxi162Scf00301g00417 Peaxi162Scf00302g01417 Peaxi162Scf00304g01122 Peaxi162Scf00309g00333 Peaxi162Scf00309g00916 Peaxi162Scf00313g00914 Peaxi162Scf00314g00330 Peaxi162Scf00314g00335 Peaxi162Scf00314g00437 Peaxi162Scf00314g00535 Peaxi162Scf00314g00745 Peaxi162Scf00314t00071 Peaxi162Scf00316g00517 Peaxi162Scf00316t00111 Peaxi162Scf00320g00071 Peaxi162Scf00321g00008 Peaxi162Scf00321g00103 Peaxi162Scf00328g00022 Peaxi162Scf00329g00938 Peaxi162Scf00331g01020 Peaxi162Scf00331t00112 Peaxi162Scf00332g00111 Peaxi162Scf00335g01513 Peaxi162Scf00336g00036
Peaxi162Scf00337g00816 Peaxi162Scf00338g00523 Peaxi162Scf00338g00627 Peaxi162Scf00338g00629 Peaxi162Scf00341g00054 Peaxi162Scf00342g01215 Peaxi162Scf00344g02023 Peaxi162Scf00347g00120 Peaxi162Scf00347g00329 Peaxi162Scf00348g00515 Peaxi162Scf00357g00076 Peaxi162Scf00357g00114 Peaxi162Scf00357g00525 Peaxi162Scf00357g00620 Peaxi162Scf00357t00061 Peaxi162Scf00359g01222 Peaxi162Scf00362g00091 Peaxi162Scf00362g00344 Peaxi162Scf00362g00634 Peaxi162Scf00362g01151 Peaxi162Scf00362g01152 Peaxi162Scf00362g11100 Peaxi162Scf00363g00323 Peaxi162Scf00367g00519 Peaxi162Scf00375g00059
Peaxi162Scf00376g00044 Peaxi162Scf00377g00830 Peaxi162Scf00378g00416 Peaxi162Scf00379g00515 Peaxi162Scf00382g00007 Peaxi162Scf00386g00926 Peaxi162Scf00387t00041 Peaxi162Scf00388g01014 Peaxi162Scf00389g00942 Peaxi162Scf00389g00950 Peaxi162Scf00390g00125 Peaxi162Scf00392g00033 Peaxi162Scf00394g00212 Peaxi162Scf00394g00910 Peaxi162Scf00399g00810 Peaxi162Scf00399g00922 Peaxi162Scf00401g00087 Peaxi162Scf00401g00615 Peaxi162Scf00404g00217 Peaxi162Scf00407g00312 Peaxi162Scf00408g00712 Peaxi162Scf00408g00841 Peaxi162Scf00417g01111 Peaxi162Scf00417g01337 Peaxi162Scf00418g00611
Peaxi162Scf00421g00323 Peaxi162Scf00421g00712 Peaxi162Scf00422g00510 Peaxi162Scf00423g00316 Peaxi162Scf00423g00729 Peaxi162Scf00424g00032 Peaxi162Scf00424t00061 Peaxi162Scf00428g00812 Peaxi162Scf00429g00211 Peaxi162Scf00431g00310 Peaxi162Scf00439g00049 Peaxi162Scf00440g00111 Peaxi162Scf00442g00043 Peaxi162Scf00445g00089 Peaxi162Scf00450g00125 Peaxi162Scf00451g00045 Peaxi162Scf00451g00722 Peaxi162Scf00451g00821 Peaxi162Scf00452g00834 Peaxi162Scf00454g00012 Peaxi162Scf00454g00327 Peaxi162Scf00455g00052 Peaxi162Scf00456g00036 Peaxi162Scf00459g00005 Peaxi162Scf00464g00436
Peaxi162Scf00473g00082 Peaxi162Scf00479g00033 Peaxi162Scf00481g00322 Peaxi162Scf00490g00028 Peaxi162Scf00491g00089 Peaxi162Scf00498g00316 Peaxi162Scf00498g00725 Peaxi162Scf00505g00045 Peaxi162Scf00507g00009 Peaxi162Scf00516g00648 Peaxi162Scf00519g00028 Peaxi162Scf00519g00621 Peaxi162Scf00522g00514 Peaxi162Scf00525g00006 Peaxi162Scf00526g00720 Peaxi162Scf00529g00004 Peaxi162Scf00530g00018 Peaxi162Scf00530t00011 Peaxi162Scf00530t00012 Peaxi162Scf00534g00007 Peaxi162Scf00538g00615 Peaxi162Scf00540g00128 Peaxi162Scf00540g00623 Peaxi162Scf00541g00010 Peaxi162Scf00542g00510
Peaxi162Scf00544g01012 Peaxi162Scf00546g00021 Peaxi162Scf00547g00610 Peaxi162Scf00548g00066 Peaxi162Scf00549g00311 Peaxi162Scf00549g00315 Peaxi162Scf00550g00547 Peaxi162Scf00550g00549 Peaxi162Scf00553g00527 Peaxi162Scf00553g00627 Peaxi162Scf00553g00913 Peaxi162Scf00554g00422 Peaxi162Scf00559g00315 Peaxi162Scf00560g00128 Peaxi162Scf00560g00731 Peaxi162Scf00564g00212 Peaxi162Scf00565g00015 Peaxi162Scf00566g00069 Peaxi162Scf00570g00049 Peaxi162Scf00583g00227 Peaxi162Scf00586g00037 Peaxi162Scf00589t00051 Peaxi162Scf00618g00629 Peaxi162Scf00622g00016 Peaxi162Scf00643g00645
Peaxi162Scf00643g00660 Peaxi162Scf00647g00012 Peaxi162Scf00647g00518 Peaxi162Scf00660g00120 Peaxi162Scf00661g00042 Peaxi162Scf00661g00421 Peaxi162Scf00672g00047 Peaxi162Scf00673g00012 Peaxi162Scf00673g00111 Peaxi162Scf00676g00221 Peaxi162Scf00681g00022 Peaxi162Scf00683g10026 Peaxi162Scf00684g00565 Peaxi162Scf00685g00122 Peaxi162Scf00687g00611 Peaxi162Scf00691g00320 Peaxi162Scf00691g00418 Peaxi162Scf00694g00116 Peaxi162Scf00694g00319 Peaxi162Scf00697t00053 Peaxi162Scf00699g00521 Peaxi162Scf00700g00002 Peaxi162Scf00700g00067 Peaxi162Scf00700g00115 Peaxi162Scf00701t00051
Peaxi162Scf00710g00212 Peaxi162Scf00711g00013 Peaxi162Scf00714g00016 Peaxi162Scf00715g00116 Peaxi162Scf00717g00001 Peaxi162Scf00717g00315 Peaxi162Scf00724g00004 Peaxi162Scf00732g00333 Peaxi162Scf00736g00045 Peaxi162Scf00738g00114 Peaxi162Scf00739g00001 Peaxi162Scf00739g00046 Peaxi162Scf00744g00227 Peaxi162Scf00744g00354 Peaxi162Scf00751g00044 Peaxi162Scf00753g00211 Peaxi162Scf00753g00336 Peaxi162Scf00767g00522 Peaxi162Scf00770t00051 Peaxi162Scf00783g00216 Peaxi162Scf00786g00015 Peaxi162Scf00793g00032 Peaxi162Scf00796g00001 Peaxi162Scf00798g00027 Peaxi162Scf00802g00236
Peaxi162Scf00803g00218 Peaxi162Scf00820g00006 Peaxi162Scf00825g00235 Peaxi162Scf00827g00065 Peaxi162Scf00832g10019 Peaxi162Scf00836g00005 Peaxi162Scf00838g00003 Peaxi162Scf00858g00217 Peaxi162Scf00872g00019 Peaxi162Scf00873g00113 Peaxi162Scf00886g00026 Peaxi162Scf00907g00019 Peaxi162Scf00907g00028 Peaxi162Scf00912g00112 Peaxi162Scf00915g00024 Peaxi162Scf00915g00122 Peaxi162Scf00916g00219 Peaxi162Scf00920g00012 Peaxi162Scf00931g00007 Peaxi162Scf00939g00117 Peaxi162Scf00945g00023 Peaxi162Scf00945g00215 Peaxi162Scf00959g00413 Peaxi162Scf00959g00414 Peaxi162Scf00975g00132
Peaxi162Scf00991g00113 Peaxi162Scf00991g00114 Peaxi162Scf00993g00022 Peaxi162Scf01003g00003 Peaxi162Scf01018g00004 Peaxi162Scf01021g00124 Peaxi162Scf01023g00111 Peaxi162Scf01026g00258 Peaxi162Scf01039g00135 Peaxi162Scf01056g00029 Peaxi162Scf01056g00030 Peaxi162Scf01058g00113 Peaxi162Scf01058g00153 Peaxi162Scf01060g00139 Peaxi162Scf01061g00008 Peaxi162Scf01062g00217 Peaxi162Scf01070g00124 Peaxi162Scf01087g00127 Peaxi162Scf01097g00025 Peaxi162Scf01097g00110 Peaxi162Scf01102g00016 Peaxi162Scf01105g00015 Peaxi162Scf01123g00228 Peaxi162Scf01132g00319 Peaxi162Scf01141g00035
Peaxi162Scf01152g00012 Peaxi162Scf01161g00322 Peaxi162Scf01181g00019 Peaxi162Scf01184g00143 Peaxi162Scf01191g00004 Peaxi162Scf01198g00213 Peaxi162Scf01205g00112 Peaxi162Scf01205g00180 Peaxi162Scf01209g00012 Peaxi162Scf01218g00013 Peaxi162Scf01221g00042 Peaxi162Scf01223t00001 Peaxi162Scf01226g00018 Peaxi162Scf01260g00001 Peaxi162Scf01260g00117 Peaxi162Scf01290g00018 Peaxi162Scf01290g00214 Peaxi162Scf01312g00019 Peaxi162Scf01316g00017 Peaxi162Scf01320g00019 Peaxi162Scf01350g00124 Peaxi162Scf01365g00027 Peaxi162Scf01372g00011 Peaxi162Scf01372g00048 Peaxi162Scf01397g00001
Peaxi162Scf01419g00119 Peaxi162Scf01446g00004 Peaxi162Scf01503g00017 Peaxi162Scf01525g00002 Peaxi162Scf01554g00011 Peaxi162Scf01573g00010 Peaxi162Scf01662g00119 Peaxi162Scf01691g00007 Peaxi162Scf02065g00005 Peaxi162Scf02133t00002 Peaxi162Scf02201g00003 Peaxi162Scf02676g00004 Peaxi162Scf03057g00005 Peaxi162Scf03393g00018 Peaxi162Scf15545t00001 Peaxi162Scf48856t00001 Peaxi162Scf59115g00001
